Pathway: Peroxisome - Streptococcus acidominimus
KEGG pathway saco04146
Organism: Streptococcus acidominimus (Prokaryotes > Bacteria > Bacilli > Streptococcus)
Genes are placed on KEGG's reference pathway by orthology. The organism may not use every step.
Class: Cellular Processes > Transport and catabolism

Genes:
mvaK (SAME_01487): mevalonate kinase [K00869; EC 2.7.1.36]
sodA (SAME_00770): superoxide dismutase, Fe-Mn family [K04564; EC 1.15.1.1]
